Organism: Paraburkholderia atlantica. Proteins placed by automatic annotation (unreviewed entries).

Sub-pathway: protoheme from protoporphyrin-IX
Step 1 of 1: protoporphyrin ferrochelatase (EC 4.98.1.1); coproporphyrin ferrochelatase (EC 4.99.1.9). Genes: hemH (HDG40_004784, A0A6I1PKT6)
  heme b + 2 H(+) = protoporphyrin IX + Fe(2+) [RHEA:22584]
  Fe-coproporphyrin III + 2 H(+) = coproporphyrin III + Fe(2+) [RHEA:49572]

Not placed at a step:
Other members. Genes: HDG40_004509 (A0A6I1PQS4)

Pathway: protoheme biosynthesis (porphyrin-containing compound metabolism) in Paraburkholderia atlantica.
